L-homocysteine biosynthesis in Salmo salar

Class: Amino-acid biosynthesis. Proteins placed by automatic annotation (unreviewed entries).

Sub-pathway: L-homocysteine from S-adenosyl-L-homocysteine
Step 1 of 1: adenosylhomocysteinase (EC 3.13.2.1). Genes: ahcy (B5DGE0), LOC106572868 (A0A1S3MJ33), LOC106576060 (A0A1S3MYT9), LOC106609228 (A0A1S3SFY0)
  S-adenosyl-L-homocysteine + H2O = L-homocysteine + adenosine [RHEA:21708]

Not placed at a step:
Other members. Genes: LOC106565661 (A0A1S3LBZ2), LOC106572868 (A0A1S3MII9), LOC106583082 (A0A1S3P427), LOC100194597 (A0A1W2VXJ9)
